Organism: Dioscorea dumetorum
Source: MapMan bin assignment (PLAZA 5.0)

Genes assigned to this bin (1):
- DDU102G0047

MapMan bin: DNA damage response > nucleotide excision repair (NER) > XPF-ERCC1 DNA repair endonuclease complex > endonuclease component XPF
Identifier: 14.6.4.1
Parent bin: DNA damage response > nucleotide excision repair (NER) > XPF-ERCC1 DNA repair endonuclease complex
